Pathway: O-Antigen nucleotide sugar biosynthesis - Pseudomonas muyukensis
KEGG pathway pmuy00541
Organism: Pseudomonas muyukensis (Prokaryotes > Bacteria > other Gammaproteobacteria > Pseudomonas)
Genes are placed on KEGG's reference pathway by orthology. The organism may not use every step.
Class: Metabolism > Glycan biosynthesis and metabolism

dTDP-L-Rha biosynthesis, Glc-1P => dTDP-L-Rha (module M00793, complete in this genome)
Step 1: D-Glucose 1-phosphate => dTDP-glucose. dTTP + D-Glucose 1-phosphate <=> Diphosphate + dTDP-glucose (R02328, EC 2.7.7.24). Catalysed by glucose-1-phosphate thymidylyltransferase: rfbA (KSS95_01840).
Step 2: dTDP-glucose => dTDP-4-oxo-6-deoxy-D-glucose. dTDP-glucose <=> dTDP-4-oxo-6-deoxy-D-glucose + H2O (R06513, EC 4.2.1.46). Catalysed by dTDP-glucose 4,6-dehydratase: rfbB (KSS95_01835).
Step 3: dTDP-4-oxo-6-deoxy-D-glucose <=> dTDP-4-dehydro-beta-L-rhamnose (R06514, EC 5.1.3.13). Catalysed by dTDP-4-dehydrorhamnose 3,5-epimerase: rfbC (KSS95_01845).
Step 4: dTDP-4-dehydro-beta-L-rhamnose => dTDP-L-rhamnose. dTDP-L-rhamnose + NADP+ <=> dTDP-4-dehydro-beta-L-rhamnose + NADPH + H+ (R02777, EC 1.1.1.133). Catalysed by dTDP-4-dehydrorhamnose reductase: KSS95_00375, rfbD (KSS95_01850).

GDP-L-Fuc biosynthesis, GDP-Man => GDP-L-Fuc (module M01016, complete in this genome)
Step 1: GDP-mannose => GDP-4-dehydro-6-deoxy-D-mannose. GDP-mannose <=> GDP-4-dehydro-6-deoxy-D-mannose + H2O (R00888, EC 4.2.1.47). Catalysed by GDPmannose 4,6-dehydratase: gmd (KSS95_09850).
Step 2: GDP-4-dehydro-6-deoxy-D-mannose => GDP-L-fucose. GDP-L-fucose + NADP+ <=> GDP-4-dehydro-6-deoxy-D-mannose + NADPH + H+ (R05692, EC 1.1.1.271). Catalysed by GDP-L-fucose synthase: KSS95_09855.

Further reactions
- UDP-N-acetyl-alpha-D-glucosamine => UDP-2-acetamido-4-dehydro-2,6-dideoxyglucose. UDP-N-acetyl-alpha-D-glucosamine <=> UDP-2-acetamido-4-dehydro-2,6-dideoxyglucose + H2O (R10266, EC 4.2.1.135). Catalysed by UDP-N-acetylglucosamine 4,6-dehydratase: KSS95_09895.
- UDP-glucose => UDP-glucuronate. UDP-glucose + H2O + 2 NAD+ <=> UDP-glucuronate + 2 NADH + 2 H+ (R00286, EC 1.1.1.22). Catalysed by UDPglucose 6-dehydrogenase: KSS95_13355, KSS95_14415.
- CDP-4-dehydro-6-deoxy-D-glucose => CDP-4-dehydro-3,6-dideoxy-D-glucose. CDP-4-dehydro-3,6-dideoxy-D-glucose + NAD+ + H2O <=> CDP-4-dehydro-6-deoxy-D-glucose + NADH + H+ (R03391, EC 1.17.1.1). Catalysed by CDP-4-dehydro-6-deoxyglucose reductase, E3: KSS95_04005.
- CDP-4-dehydro-6-deoxy-D-glucose => CDP-4-dehydro-3,6-dideoxy-D-glucose. CDP-4-dehydro-3,6-dideoxy-D-glucose + NADP+ + H2O <=> CDP-4-dehydro-6-deoxy-D-glucose + NADPH + H+ (R03392, EC 1.17.1.1). Catalysed by CDP-4-dehydro-6-deoxyglucose reductase, E3: KSS95_04005.
- dTDP-4-oxo-6-deoxy-D-glucose => dTDP-4-amino-4,6-dideoxy-D-galactose. dTDP-4-amino-4,6-dideoxy-D-galactose + 2-Oxoglutarate <=> dTDP-4-oxo-6-deoxy-D-glucose + L-Glutamate (R04438, EC 2.6.1.59). Catalysed by dTDP-4-amino-4,6-dideoxygalactose transaminase: rffA (KSS95_09835).
- UDP-N-acetyl-alpha-D-glucosamine <=> UDP-N-acetyl-D-mannosamine (R00420, EC 5.1.3.14). Catalysed by UDP-N-acetylglucosamine 2-epimerase (non-hydrolysing): wecB (KSS95_16650).
- D-Mannose 1-phosphate <=> GDP-mannose. GTP + D-Mannose 1-phosphate <=> Diphosphate + GDP-mannose (R00885, EC 2.7.7.13). Catalysed by mannose-1-phosphate guanylyltransferase / mannose-6-phosphate isomerase: KSS95_09870, KSS95_11295, KSS95_07420.
- D-Glucose 1-phosphate <=> UDP-glucose. UTP + D-Glucose 1-phosphate <=> Diphosphate + UDP-glucose (R00289, EC 2.7.7.9). Catalysed by UTP--glucose-1-phosphate uridylyltransferase: galU (KSS95_13360).
- N-Acetyl-alpha-D-glucosamine 1-phosphate => UDP-N-acetyl-alpha-D-glucosamine. UTP + N-Acetyl-alpha-D-glucosamine 1-phosphate <=> Diphosphate + UDP-N-acetyl-alpha-D-glucosamine (R00416, EC 2.7.7.23). Catalysed by bifunctional UDP-N-acetylglucosamine pyrophosphorylase / glucosamine-1-phosphate N-acetyltransferase: glmU (KSS95_03205).

Other genes on the map
- KSS95_00370: NAD-dependent epimerase/dehydratase family protein [K01784; EC 5.1.3.2]
- KSS95_14410: NAD-dependent epimerase [K08679; EC 5.1.3.6]

Modules complete in this genome
- CMP-KDO biosynthesis, ribulose-5P => CMP-KDO (M00063)
- dTDP-L-Rha biosynthesis, Glc-1P => dTDP-L-Rha (M00793)
- GDP-L-Fuc biosynthesis, GDP-Man => GDP-L-Fuc (M01016)
- GDP-DDmanHep biosynthesis, sedoheptulose-7P => GDP-DDmanHep (M01028)
